# Adenylosuccinate synthetase isozyme 1 (Adenylosuccinate synthetase, adss-1, UniProt Q8MNS2)

Organism: Caenorhabditis elegans
EC: 6.3.4.4
Copies in the complex: 2

## Function
Plays an important role in the de novo pathway and in the salvage pathway of purine nucleotide biosynthesis. Catalyzes the first committed step in the biosynthesis of AMP from IMP.

## Reactions catalysed
Guanosine triphosphate + Inosinic acid + L-Aspartic acid <=> Guanosine diphosphate + Phosphate + Adenylsuccinic acid